EMBL GEMs Spirosoma aerolatum KACC 17939: Tyrosine metabolism
Organism: Spirosoma aerolatum KACC 17939
5 reactions and 4 genes.
The model file names no subsystems; reactions are grouped by the subsystem or pathway that their identifiers have in BiGG, VMH, KEGG or MetaCyc, so a group may be only a fragment of its pathway.

reaction | equation | compartment | EC | gene rule | PMID
34HPPOR: 4 Hydroxyphenylpyruvateoxygen oxidoreductase | 3-(4-Hydroxyphenyl)pyruvate + O2 => CO2 + Homogentisate | cytosol | 1.13.11.27 | WP_080058561.1 | -
HGNTOR: Homogentisateoxygen 1 2 oxidoreductase  decyclizing | O2 + Homogentisate => H+ + 4 Maleylacetoacetate | cytosol | 1.13.11.5 | WP_080058560.1 | -
MACACI: Maleylacetoacetate isomerase | 4 Maleylacetoacetate => 4 Fumarylacetoacetate | cytosol | 5.2.1.2 | - | -
FUMAC: Fumarylacetoacetase | H2O + 4 Fumarylacetoacetate => Acetoacetate + Fumarate + H+ | cytosol | 3.7.1.2 | WP_080058564.1 | -
HHDDI: 2-hydroxyhepta-2,4-diene-1,7-dioate isomerase | 2-Hydroxyhepta-2-4-dienedioate <=> 2-Oxohept-3-ene-1,7-dioate | cytosol | - | WP_080057798.1 | -

Genes: WP_080058561.1, WP_080058564.1, WP_080058560.1, WP_080057798.1